L-tryptophan degradation XI (mammalian, via kynurenine) in Chlorella ohadii
Subsystem of Chlorella Ohadii GEM (fayazsoleymani/c_ohadii_GEM), a genome-scale metabolic model of Chlorella ohadii. It holds 4 reactions and 2 genes.

1. tryptophan dioxygenase;L-tryptophan 2,3-dioxygenase (RXN-8665), EC 1.13.11.11, 1.13.11.52
   oxygen + L-tryptophan -> N-Formyl-L-kynurenine  (cytoplasm)
   Genes: KAI7843115.1

2. kynurenine 3-monooxygenase (KYNURENINE-3-MONOOXYGENASE-RXN), EC 1.14.13.9
   H+ + NADPH + oxygen + L-kynurenine -> H2O + NADP+ + 3-hydroxy-L-kynurenine  (mitochondrion)
   Genes: KAI7841864.1

3. rxn02467 (RXN-10720)
   4-(2-aminophenyl)-2,4-dioxobutanoate -> kynurenate + H2O + H+  (cytoplasm)

4. rxn02780 (RXN-10722)
   4-(2-amino-3-hydroxyphenyl)-2,4-dioxobutanoate -> xanthurenate + H2O + H+  (cytoplasm)